Organism: Spirodela polyrhiza
Source: MapMan bin assignment (MapMan store resource 545)

Biosynthesis (7):
spipo2g0036600 spipo1g0062300 spipo10g0016700 spipo12g0064500 spipo4g0087200 spipo15g0041000 spipo16g0013800

Export (2):
spipo12g0066000, spipo25g0019600

Exine formation (6):
spipo4g0064700, spipo9g0054300, spipo23g0006500, spipo4g0064600, spipo9g0054200, spipo29g0013900

MapMan bin: Cell wall organisation > sporopollenin
Identifier: 21.8
Parent bin: Cell wall organisation
Child terms with annotated genes: Cell wall organisation > sporopollenin > biosynthesis (7); Cell wall organisation > sporopollenin > export (2); Cell wall organisation > sporopollenin > exine wall formation (6)
